Organism: Oryza sativa Kitaake
Source: MapMan bin assignment (PLAZA 5.0)

Genes assigned to this bin (1):
- OsKitaake09g085500

MapMan bin: Cytoskeleton organisation > microtubular network > microtubule Tubulin heterodimer formation > Augmin gamma-Tubulin Ring Complex recruiting complex > component AUG5
Identifier: 20.1.2.2.5
Parent bin: Cytoskeleton organisation > microtubular network > microtubule Tubulin heterodimer formation > Augmin gamma-Tubulin Ring Complex recruiting complex
